Organism: Thiorhodococcus mannitoliphagus. Proteins placed by automatic annotation (unreviewed entries).

Sub-pathway: (R)-lactate from methylglyoxal
Step 2 of 2: hydroxyacylglutathione hydrolase (EC 3.1.2.6). Genes: gloB (G3480_04725, A0A6P1DU98)
  an S-(2-hydroxyacyl)glutathione + H2O = a 2-hydroxy carboxylate + glutathione + H(+) [RHEA:21864]

Pathway: methylglyoxal degradation (secondary metabolite metabolism) in Thiorhodococcus mannitoliphagus.
